CTP biosynthesis via de novo pathway in Biomaibacter acetigenes

Class: Pyrimidine metabolism. Proteins placed by automatic annotation (unreviewed entries).

Sub-pathway: UDP from UMP (UMPK route)
Step 1 of 1: UMP kinase (EC 2.7.4.22). Genes: pyrH (D2962_07570, A0A3G2R537)
  UMP + ATP = UDP + ADP [RHEA:24400]

Sub-pathway: CTP from UDP
Step 2 of 2: CTP synthase (glutamine hydrolyzing) (EC 6.3.4.2). Genes: pyrG (D2962_16480, A0A3G2RAC9)
  UTP + L-glutamine + ATP + H2O = CTP + L-glutamate + ADP + phosphate + 2 H(+) [RHEA:26426]
  UTP + NH4(+) + ATP = CTP + ADP + phosphate + 2 H(+) [RHEA:16597]
  L-glutamine + H2O = L-glutamate + NH4(+) [RHEA:15889]
